Organism: Cellulomonas carbonis T26. Proteins placed by automatic annotation (unreviewed entries).

Sub-pathway: N-formimidoyl-L-glutamate from L-histidine
Step 1 of 3: histidine ammonia-lyase (EC 4.3.1.3). Genes: N868_15520 (A0A0A0BQZ1)
  L-histidine = trans-urocanate + NH4(+) [RHEA:21232]
Step 2 of 3: urocanate hydratase (EC 4.2.1.49). Genes: hutU (N868_15515, A0A0A0BR14)
  4-imidazolone-5-propanoate = trans-urocanate + H2O [RHEA:13101]
Step 3 of 3: imidazolonepropionase (EC 3.5.2.7). Genes: hutI (N868_15510, A0A0A0BTA0)
  4-imidazolone-5-propanoate + H2O = N-formimidoyl-L-glutamate [RHEA:23660]

Pathway: L-histidine degradation into L-glutamate (amino-acid degradation) in Cellulomonas carbonis T26.
